Thiamine diphosphate biosynthesis in Stieleria neptunia

Class: Cofactor biosynthesis. Proteins placed by automatic annotation (unreviewed entries).

Sub-pathway: thiamine phosphate from 4-amino-2-methyl-5-diphosphomethylpyrimidine and 4-methyl-5-(2-phosphoethyl)-thiazole
Step 1 of 1: thiamine phosphate synthase (EC 2.5.1.3). Genes: thiE (Enr13x_00430, A0A518HHD6)
  2-(2-carboxy-4-methylthiazol-5-yl)ethyl phosphate + 4-amino-2-methyl-5-(diphosphooxymethyl)pyrimidine + 2 H(+) = thiamine phosphate + CO2 + diphosphate [RHEA:47848]
  4-methyl-5-(2-phosphooxyethyl)-thiazole + 4-amino-2-methyl-5-(diphosphooxymethyl)pyrimidine + H(+) = thiamine phosphate + diphosphate [RHEA:22328]
  2-[(2R,5Z)-2-carboxy-4-methylthiazol-5(2H)-ylidene]ethyl phosphate + 4-amino-2-methyl-5-(diphosphooxymethyl)pyrimidine + 2 H(+) = thiamine phosphate + CO2 + diphosphate [RHEA:47844]

Sub-pathway: thiamine diphosphate from thiamine phosphate
Step 1 of 1: thiamine-phosphate kinase (EC 2.7.4.16). Genes: thiL (Enr13x_58290, A0A518HYJ3)
  thiamine phosphate + ATP = thiamine diphosphate + ADP [RHEA:15913]

Not placed at a step:
Member: phosphomethylpyrimidine synthase (EC 4.1.99.17). Genes: thiC (Enr13x_68090, A0A518I1A0)
  5-amino-1-(5-phospho-beta-D-ribosyl)imidazole + S-adenosyl-L-methionine = 4-amino-2-methyl-5-(phosphooxymethyl)pyrimidine + CO + 5'-deoxyadenosine + formate + L-methionine + 3 H(+) [RHEA:24840]
Member: thiazole synthase (EC 2.8.1.10). Genes: thiG (Enr13x_64320, A0A518I077)
  [ThiS sulfur-carrier protein]-C-terminal-Gly-aminoethanethioate + 2-iminoacetate + 1-deoxy-D-xylulose 5-phosphate = [ThiS sulfur-carrier protein]-C-terminal Gly-Gly + 2-[(2R,5Z)-2-carboxy-4-methylthiazol-5(2H)-ylidene]ethyl phosphate + 2 H2O + H(+) [RHEA:26297]
